AGORA2 Achromobacter xylosoxidans ERR2221247: genome-scale metabolic model of Achromobacter xylosoxidans ERR2221247 (version 2.01)
AGORA2 reconstructs the metabolism of human-associated microbes: drafts from KBase/ModelSEED refined with the DEMETER pipeline (Heinken et al. 2023, PMID 36658342).

The model has 1599 reactions, 1403 metabolites and 985 genes. Metabolites by compartment: cytosol 1119, extracellular space 142, periplasm 142.

Subsystems (reactions, genes):
- Transport, periplasmatic: 298, 0
- Glycerophospholipid metabolism: 182, 26
- Fatty acid synthesis: 151, 79
- Exchange/demand reaction: 149, 109
- Nucleotide interconversion: 56, 30
- Valine, leucine, and isoleucine metabolism: 45, 69
- Cell wall biosynthesis: 42, 22
- Lipopolysaccharide biosynthesis: 30, 17
- Arginine and proline metabolism: 25, 43
- Reactions with no subsystem: 25, 18
- Glycolysis/gluconeogenesis: 24, 44
- Citric acid cycle: 23, 23
- Methionine and cysteine metabolism: 21, 23
- Folate metabolism: 21, 16
- Phenylalanine metabolism: 20, 23
- Pyruvate metabolism: 20, 41
- Pentose phosphate pathway: 20, 22
- NAD metabolism: 20, 15
- Glyoxylate and dicarboxylate metabolism: 19, 25
- Glycine, serine, alanine, and threonine metabolism: 19, 41
- Peptide metabolism: 18, 5
- Terpenoid backbone biosynthesis: 18, 11
- Ubiquinone and other terpenoid-quinone biosynthesis: 17, 8
- Histidine metabolism: 17, 31
- Tryptophan metabolism: 14, 23
- Vitamin B2 metabolism: 13, 13
- Vitamin B6 metabolism: 12, 13
- Purine synthesis: 12, 12
- Tyrosine metabolism: 11, 32
- Butanoate metabolism: 10, 30
- Purine catabolism: 10, 7
- Glutamate metabolism: 10, 10
- Vitamin B12 metabolism: 10, 2
- CoA synthesis: 10, 9
- Thiamine metabolism: 10, 16
- Alanine and aspartate metabolism: 10, 32
- Pyrimidine catabolism: 10, 5
- Propanoate metabolism: 9, 30
- Fatty acid oxidation: 9, 17
- Aminosugar metabolism: 9, 14
- Pyrimidine synthesis: 9, 17
- Nitrogen metabolism: 9, 5
- Heme synthesis: 9, 10
- Pentose and glucuronate interconversions: 8, 8
- Glutathione metabolism: 8, 16
- Urea cycle: 8, 15
- Benzoate degradation: 7, 10
- Lysine metabolism: 7, 9
- Starch and sucrose metabolism: 7, 4
- Biotin metabolism: 7, 12
- Fructose and mannose metabolism: 6, 8
- Sulfur metabolism: 6, 11
- Ascorbate and aldarate metabolism: 5, 4
- Beta-alanine metabolism: 5, 9
- Galactose metabolism: 5, 11
- Unassigned: 5, 6
- Cholesterol metabolism: 4, 3
- Nucleotide salvage pathway: 3, 3
- Naphthalene degradation: 3, 2
- Inositol phosphate metabolism: 3, 2
- Others: 3, 5
- ROS detoxification: 3, 11
- Polycyclic aromatic hydrocarbon degradation: 2, 2
- Aminobenzoate degradation: 2, 3
- Nucleotide sugar metabolism: 2, 2
- tRNA Charging: 2, 2
- Tetrahydrobiopterin metabolism: 2, 3
- Drug metabolism: 2, 0
- Carbon fixation pathways in prokaryotes: 1, 18
- Phosphonate and phosphinate metabolism: 1, 1
- Transport, extracellular: 1, 0
- Miscellaneous: 1, 2
- Biosynthesis of siderophore group nonribosomal peptides: 1, 4
- Aminophosphonate metabolism: 1, 1
- Oxidative phosphorylation: 1, 1
- Selenoamino acid metabolism: 1, 1